Base excision repair - Alkalitalea saponilacus
KEGG pathway asx03410
Organism: Alkalitalea saponilacus (Prokaryotes > Bacteria > Bacteroidota > Alkalitalea)
Derived from the reference map by orthology, which does not show that the pathway is active here.
Only part of this genome's gene assignments is listed here.
Class: Genetic Information Processing > Replication and repair

Base excision repair (BER) is the predominant DNA damage repair pathway for the processing of small base lesions, derived from oxidation and alkylation damages. BER is normally defined as DNA repair initiated by lesion-specific DNA glycosylases and completed by either of the two sub-pathways: short-patch BER where only one nucleotide is replaced and long-patch BER where 2-13 nucleotides are replaced. Each sub-pathway of BER relies on the formation of protein complexes that assemble at the site of the DNA lesion and facilitate repair in a coordinated fashion. This process of complex formation appears to provide an increase in specificity and efficiency to the BER pathway, thereby facilitating the maintenance of genome integrity by preventing the accumulation of highly toxic repair intermediates.

## Genes
CDL62_02345: deoxyribonuclease IV [K01151; EC 3.1.21.2]
CDL62_16765: DNA ligase (NAD(+)) LigA [K01972; EC 6.5.1.2]
CDL62_07960: DNA polymerase I [K02335; EC 2.7.7.7]
mutY (CDL62_05375): A/G-specific adenine glycosylase [K03575; EC 3.2.2.31]
CDL62_14080: uracil-DNA glycosylase [K03648; EC 3.2.2.27]
CDL62_09000: 3-methyladenine DNA glycosylase [K03652; EC 3.2.2.21]
recJ (CDL62_06930): single-stranded-DNA-specific exonuclease RecJ [K07462; EC 3.1.-.-]
nth (CDL62_03035): endonuclease III [K10773; EC 3.2.2.-, 4.2.99.18]
